Organism: Thermonema lapsum. Proteins placed by automatic annotation (unreviewed entries).

Sub-pathway: lipid IV(A) from (3R)-3-hydroxytetradecanoyl-[acyl-carrier-protein] and UDP-N-acetyl-alpha-D-glucosamine
Step 2 of 6: UDP-3-O-acyl-N-acetylglucosamine deacetylase (EC 3.5.1.108). Genes: lpxC (FHS56_000274, A0A846MML3)
  a UDP-3-O-[(3R)-3-hydroxyacyl]-N-acetyl-alpha-D-glucosamine + H2O = a UDP-3-O-[(3R)-3-hydroxyacyl]-alpha-D-glucosamine + acetate [RHEA:67816]
Step 6 of 6: tetraacyldisaccharide 4'-kinase (EC 2.7.1.130). Genes: lpxK (FHS56_000655, A0A846MNX3)
  a lipid A disaccharide + ATP = a lipid IVA + ADP + H(+) [RHEA:67840]

Pathway: lipid IV(A) biosynthesis (glycolipid biosynthesis) in Thermonema lapsum.
